Aminoacyl-tRNA biosynthesis in Mordavella sp. Marseille-P3756 (metagenomic species pangenome msp_0524)
Subsystem of Gut microbiome atlas model msp_0524, a genome-scale metabolic model of Mordavella sp. Marseille-P3756 (metagenomic species pangenome msp_0524). It holds 18 reactions.
The model file names no subsystems; reactions are grouped by the subsystem or pathway that their identifiers have in BiGG, VMH, KEGG or MetaCyc, so a group may be only a fragment of its pathway.

- ATP + H+ + L-Tyrosine + tRNA(Tyr) -> PPi + AMP + L-Tyrosyl-tRNA(Tyr) in the cytosol. L-Tyrosine:tRNA(Tyr) ligase (AMP-forming) (EC 6.1.1.1), no gene assigned.
- ATP + L-Alanine + H+ + tRNA(Ala) -> PPi + AMP + L-Alanyl-tRNA in the cytosol. L-Alanine:tRNA(Ala) ligase (AMP-forming) (EC 6.1.1.7), no gene assigned.
- ATP + L-Arginine + H+ + tRNA(Arg) -> PPi + AMP + L-Arginyl-tRNA in the cytosol. L-Arginine:tRNA(Arg) ligase (AMP-forming) (EC 6.1.1.19), no gene assigned.
- ATP + H+ + L-Asparagine + tRNA(Asn) -> PPi + AMP + Asn-tRNA(Asn) in the cytosol. L-Asparagine:tRNA(Asn) ligase (AMP-forming) (EC 6.1.1.22), no gene assigned.
- ATP + H+ + L-Cysteine + tRNA(Cys) -> PPi + AMP + L-Cysteinyl-tRNA(Cys) in the cytosol. L-Cysteine:tRNA(Cys) ligase (AMP-forming) (EC 6.1.1.16), no gene assigned.
- ATP + L-Glutamine + H+ + tRNA(Gln) -> PPi + AMP + Gln-tRNA(Gln) in the cytosol. L-Glutamine:tRNA(Gln) ligase (AMP-forming) (EC 6.1.1.18), no gene assigned.
- ATP + Glycine + H+ + tRNA(Gly) -> PPi + AMP + Glycyl-tRNA(Gly) in the cytosol. Glycine:tRNA(Gly) ligase (AMP-forming) (EC 6.1.1.14), no gene assigned.
- ATP + H+ + L-Histidine + tRNA(His) -> PPi + AMP + L-Histidyl-tRNA(His) in the cytosol. L-Histidine:tRNA(His) ligase (AMP-forming) (EC 6.1.1.21), no gene assigned.
- ATP + H+ + L-Isoleucine + tRNA(Ile) -> PPi + AMP + L-Isoleucyl-tRNA(Ile) in the cytosol. L-Isoleucine:tRNA(Ile) ligase (AMP-forming) (EC 6.1.1.5), no gene assigned.
- ATP + H+ + L-Leucine + tRNA(Leu) -> PPi + AMP + L-Leucyl-tRNA in the cytosol. L-Leucine:tRNA(Leu) ligase (AMP-forming) (EC 6.1.1.4), no gene assigned.
- ATP + L-Methionine + H+ + tRNA(Met) -> PPi + AMP + L-Methionyl-tRNA in the cytosol. L-Methionine:tRNAMet ligase (AMP-forming) (EC 6.1.1.10), no gene assigned.
- ATP + L-Phenylalanine + H+ + tRNA(Phe) -> PPi + AMP + L-Phenylalanyl-tRNA(Phe) in the cytosol. L-Phenylalanine:tRNA(Ala) ligase (AMP-forming) (EC 6.1.1.20), no gene assigned.
- ATP + H+ + L-Proline + tRNA(Pro) -> PPi + AMP + L-Prolyl-tRNA(Pro) in the cytosol. L-Proline:tRNA(Pro) ligase (AMP-forming) (EC 6.1.1.15), no gene assigned.
- ATP + L-Serine + tRNA(Ser) -> PPi + AMP + L-Seryl-tRNA(Ser) in the cytosol. L-Serine:tRNA(Ser) ligase (AMP-forming) (EC 6.1.1.11), no gene assigned.
- ATP + L-Threonine + tRNA(Thr) -> PPi + AMP + L-Threonyl-tRNA(Thr) in the cytosol. L-Threonine:tRNA(Thr) ligase (AMP-forming) (EC 6.1.1.3), no gene assigned.
- ATP + L-Tryptophan + H+ + tRNA(Trp) -> PPi + AMP + L-Tryptophanyl-tRNA(Trp) in the cytosol. L-Tryptophan -tRNA(Trp) ligase (AMP-forming) (EC 6.1.1.2), no gene assigned.
- ATP + H+ + L-Valine + tRNA(Val) -> PPi + AMP + L-Valyl-tRNA(Val) in the cytosol. L-Valine:tRNAVal ligase (AMP-forming) (EC 6.1.1.9), no gene assigned.
- ATP + L-Aspartate + H+ + tRNA(Asp) -> PPi + AMP + L-Aspartyl-tRNA(Asp) in the cytosol. L-Aspartate:tRNA(Asp) ligase (AMP-forming) (EC 6.1.1.12, 6.1.1.23), no gene assigned.